MapMan bin: Vesicle trafficking > multi-pathway trafficking regulation > vesicle tethering > RAB-GTPase activities > C-class RAB GTPase
Species: Glycine max
Database: MapMan bin assignment (MapMan store resource 533)
Identifier: 22.5.2.1.3
Parent bin: Vesicle trafficking > multi-pathway trafficking regulation > vesicle tethering > RAB-GTPase activities

Genes assigned to this bin (12):
LOC100499773, LOC100500172, LOC100526880, LOC100527726, LOC100779729, LOC100787603, LOC100794330, LOC100799887, LOC100807498, LOC100809867, LOC100814725, LOC100818801
